A KEGG organism pathway
Organism: Gasterosteus aculeatus (three-spined stickleback) (Eukaryotes > Animals > Fishes > other Teleostei)
Projected from a reference pathway through KEGG orthologs, so not all of it need apply to this organism.

Genes:
pole3 (120809383): DNA polymerase epsilon subunit 3 [K02326; EC 2.7.7.7]
ruvbl1 (120834642): ruvB-like 1 isoform X1 [K04499; EC 5.6.2.4]
uchl5 (120824219): ubiquitin carboxyl-terminal hydrolase isozyme L5 isoform X1 [K05610; EC 3.4.19.12]
actb2 (100174883): actin, cytoplasmic 2 [K05692]
120813129: actin, cytoplasmic 3-like [K05692]
120814803: actin, cytoplasmic 3-like [K05692]
120814804: actin, cytoplasmic 1-like [K05692]
actb1 (120824906): actin, cytoplasmic 1 [K05692]
120826201: probable histone deacetylase 1-B [K06067; EC 3.5.1.98]
120832977: probable histone deacetylase 1-B isoform X1 [K06067; EC 3.5.1.98]
120819305: transformation/transcription domain-associated protein [K08874]
yy1b (120807830): transcriptional repressor protein YY1b isoform X1 [K09201]
yy1a (120832624): transcriptional repressor protein YY1a [K09201]
rbbp4 (120826225): histone-binding protein RBBP4 [K10752]
rbb4l (120832460): histone-binding protein RBBP4 [K10752]
120832557: histone-binding protein RBBP4 [K10752]
120808072: histone H2A [K11251]
120808636: histone H2A-like [K11251]
120808637: histone H2A-like [K11251]
120808638: histone H2A-like [K11251]
120808721: histone H2A-like [K11251]
120809071: histone H2A-like [K11251]
120809072: histone H2A-like [K11251]
120809073: histone H2A-like [K11251]
120809074: histone H2A-like [K11251]
120809163: histone H2A [K11251]
120809302: histone H2A-like [K11251]
120809303: histone H2A-like [K11251]
120809304: histone H2A-like [K11251]
120809491: histone H2A-like [K11251]
120809492: histone H2A-like [K11251]
120809509: histone H2A-like [K11251]
120809510: histone H2A-like [K11251]
120809692: histone H2A-like [K11251]
120809739: histone H2A-like [K11251]
120809826: histone H2A-like [K11251]
120809834: histone H2A-like [K11251]
120812408: histone H2A-like [K11251]
120812416: histone H2A-like [K11251]
120812422: histone H2A-like [K11251]
120812597: histone H2A-like [K11251]
120812598: histone H2A-like [K11251]
120812599: histone H2A-like [K11251]
120813487: histone H2A-like [K11251]
120814316: histone H2A [K11251]
120814941: histone H2A-like [K11251]
120820753: core histone macro-H2A.2 [K11251]
120821699: histone H2AX [K11251]
120822309: histone H2A.Z [K11251]
120822868: histone H2A [K11251]
120830476: histone H2A.V [K11251]
kat5a (120821526): histone acetyltransferase KAT5a [K11304; EC 2.3.1.48]
ing3 (120817481): inhibitor of growth protein 3 [K11319]
ep400 (120830646): E1A-binding protein p400 [K11320; EC 5.6.2.-]
brd8b (120817052): bromodomain-containing protein 8 [K11321]
120821624: bromodomain-containing protein 8 [K11321]
epc1a (120811577): enhancer of polycomb-like protein [K11322]
120816083: enhancer of polycomb-like protein [K11322]
epc2 (120833839): enhancer of polycomb-like protein [K11322]
dmap1 (120823956): DNA methyltransferase 1-associated protein 1 [K11324]
ruvbl2 (120822703): ruvB-like 2 [K11338; EC 5.6.2.3]
morf4l1 (120809653): mortality factor 4-like protein 1 [K11339]
120812635: mortality factor 4-like protein 1 [K11339]
actl6a (120823960): actin-like protein 6A [K11340]
yeats4 (120818165): YEATS domain-containing protein 4 [K11341]
120828919: MRG-binding protein [K11343]
meaf6 (120825935): chromatin modification-related protein EAF6 [K11344]
mbd2 (120831878): methyl-CpG-binding domain protein 2 [K11590]
mbd3a (120815743): methyl-CpG-binding domain protein 3 [K11591]
mbd3b (120823878): methyl-CpG-binding domain protein 3 [K11591]
chd3 (120823150): chromodomain-helicase-DNA-binding protein 3 [K11642; EC 5.6.2.-]
chd4b (120810792): chromodomain-helicase-DNA-binding protein 4 [K11643; EC 5.6.2.-]
120827048: chromodomain-helicase-DNA-binding protein 4 [K11643; EC 5.6.2.-]
120825793: SWI/SNF-related matrix-associated actin-dependent regulator of chromatin subfamily A member 2/4 [K11647; EC 5.6.2.-]
smarca4a (120828470): SWI/SNF-related matrix-associated actin-dependent regulator of chromatin subfamily A member 2/4 [K11647; EC 5.6.2.-]
smarca2 (120830509): SWI/SNF-related matrix-associated actin-dependent regulator of chromatin subfamily A member 2/4 [K11647; EC 5.6.2.-]
smarcb1a (120830166): SWI\/SNF-related matrix-associated actin-dependent regulator of chromatin subfamily B member 1-A isoform X1 [K11648]
smarcb1b (120831836): SWI\/SNF-related matrix-associated actin-dependent regulator of chromatin subfamily B member 1b [K11648]
smarcc1a (120810395): SWI/SNF-related matrix-associated actin-dependent regulator of chromatin subfamily C [K11649]
smarcc1b (120825942): SWI/SNF-related matrix-associated actin-dependent regulator of chromatin subfamily C [K11649]
smarcc2 (120835067): SWI/SNF-related matrix-associated actin-dependent regulator of chromatin subfamily C [K11649]
smarcd3b (120811993): SWI/SNF-related matrix-associated actin-dependent regulator of chromatin subfamily D [K11650]
smarcd2 (120819097): SWI/SNF-related matrix-associated actin-dependent regulator of chromatin subfamily D [K11650]
smarcd1 (120835441): SWI/SNF-related matrix-associated actin-dependent regulator of chromatin subfamily D [K11650]
arid1aa (120810161): LOW QUALITY PROTEIN: AT-rich interactive domain-containing protein 1A [K11653]
arid1ab (120826371): LOW QUALITY PROTEIN: AT-rich interactive domain-containing protein 1A [K11653]
arid1b (120832512): AT-rich interactive domain-containing protein 1B isoform X1 [K11653]
smarca5 (120824903): SWI/SNF-related matrix-associated actin-dependent regulator of chromatin subfamily A member 5 [K11654; EC 5.6.2.-]
baz1a (120832404): bromodomain adjacent to zinc finger domain protein 1A [K11655]
chrac1 (120826254): chromatin accessibility complex protein 1 [K11656]
rsf1a (120817976): remodeling and spacing factor 1 [K11657]
120822128: remodeling and spacing factor 1 [K11657]
baz1b (120827016): bromodomain adjacent to zinc finger domain protein 1B [K11658]
mta3 (120818971): LOW QUALITY PROTEIN: metastasis-associated protein MTA3 [K11660]
mta2 (120822064): LOW QUALITY PROTEIN: metastasis-associated protein MTA2 [K11660]
mta1 (120832940): metastasis-associated protein MTA1 [K11660]
120819223: helicase SRCAP/SWR1 [K11661; EC 5.6.2.-]
actr6 (120809225): actin-related protein 6 [K11662]
znhit1 (120821661): zinc finger HIT domain-containing protein 1 [K11663]
vps72a (120826597): vacuolar protein sorting-associated protein 72 [K11664]
ino80 (120807836): chromatin-remodeling ATPase INO80 [K11665; EC 5.6.2.-]
ino80b (120821261): INO80 complex subunit B [K11666]
ino80c (120810405): INO80 complex subunit C [K11667]
120834012: INO80 complex subunit D [K11668]
ino80e (120810857): INO80 complex subunit E [K11669]
tfpt (120811062): TCF3 fusion partner [K11670]
nfrkb (120822471): nuclear factor related to kappa-B-binding protein [K11671]
actr5 (120829383): actin-related protein 5 [K11672]
actr8 (120829872): actin-related protein 8 [K11673]
mcrs1 (120835322): microspherule protein 1 [K11674]
brd7 (120811632): bromodomain-containing protein 7 [K11723]
120825378: nucleosome-remodeling factor subunit BPTF [K11728]
arid2 (120817638): AT-rich interactive domain-containing protein 2 isoform X1 [K11765]
dpf2l (120818237): zinc finger protein ubi-d4 [K13196]
120822410: zinc finger protein ubi-d4 [K13196]
baz2a (120828882): bromodomain adjacent to zinc finger domain protein 2A [K15224]
ss18 (120815949): protein SSXT [K15623]
120828874: protein SSXT [K15623]
brd9 (120810567): bromodomain-containing protein 9 [K22184]
phf10 (120811788): BRG1-associated factor 45A [K22197]
dpf3 (120808543): zinc finger protein neuro-d4/cer-d4 [K22198]
dpf1 (120818928): zinc finger protein neuro-d4/cer-d4 [K22198]
120832564: zinc finger protein neuro-d4/cer-d4 [K22198]
120815815: transcriptional repressor p66 alpha-like isoform X1 [K23194]
gatad2ab (120824025): GATA zinc finger domain containing 2Ab isoform X1 [K23194]
gatad2b (120826227): transcriptional repressor p66-beta isoform X1 [K23194]
phf6 (120818271): PHD finger protein 6 isoform X1 [K23310]
phf11 (120833769): uncharacterized protein phf11 [K23310]
120822088: chromatin complexes subunit BAP18 [K23406]
c7h17orf49 (120822452): chromatin complexes subunit BAP18 [K23406]
bcl7bb (120827026): B-cell CLL/lymphoma 7 protein [K25605]
bcl7a (120831763): B-cell CLL/lymphoma 7 protein [K25605]
bicra (120816068): BRD4-interacting chromatin-remodeling complex-associated protein [K25612]
baz2ba (120808168): bromodomain adjacent to zinc finger domain protein 2B [K26167]
120834518: bromodomain adjacent to zinc finger domain protein 2B [K26167]
120831779: cyclin-dependent kinase 2-associated protein 1 [K26454]

The pathway described above: ATP-dependent chromatin remodeling - Gasterosteus aculeatus (three-spined stickleback)
KEGG pathway gat03082
Class: Genetic Information Processing > Chromosome
